5-phospho-alpha-D-ribose 1-diphosphate biosynthesis in Seongchinamella sediminis

Class: Metabolic intermediate biosynthesis. Proteins placed by automatic annotation (unreviewed entries).

Sub-pathway: 5-phospho-alpha-D-ribose 1-diphosphate from D-ribose 5-phosphate (route I)
Step 1 of 1: ribose-phosphate diphosphokinase (EC 2.7.6.1). Genes: prs (DWB85_12755, A0A3L7DZZ5)
  D-ribose 5-phosphate + ATP = 5-phospho-alpha-D-ribose 1-diphosphate + AMP + H(+) [RHEA:15609]
